Organism: Eutrema salsugineum
Source: PlantRegMap
Method: promoter scan with the factor's binding motif, no further support

Genes with the motif in their promoter (417):
Thhalv10000039m.g Thhalv10000115m.g Thhalv10000130m.g Thhalv10000134m.g Thhalv10000146m.g Thhalv10000301m.g Thhalv10000307m.g Thhalv10000343m.g Thhalv10000352m.g Thhalv10000410m.g Thhalv10000471m.g Thhalv10000487m.g Thhalv10000543m.g Thhalv10000565m.g Thhalv10000568m.g Thhalv10000611m.g Thhalv10000688m.g Thhalv10000882m.g Thhalv10000915m.g Thhalv10000942m.g Thhalv10000956m.g Thhalv10001001m.g Thhalv10001007m.g Thhalv10001024m.g Thhalv10001133m.g
Thhalv10001155m.g Thhalv10001166m.g Thhalv10001191m.g Thhalv10001222m.g Thhalv10001242m.g Thhalv10001381m.g Thhalv10001478m.g Thhalv10001488m.g Thhalv10001508m.g Thhalv10001643m.g Thhalv10001814m.g Thhalv10001827m.g Thhalv10001875m.g Thhalv10001879m.g Thhalv10001895m.g Thhalv10001948m.g Thhalv10002018m.g Thhalv10002266m.g Thhalv10002270m.g Thhalv10002321m.g Thhalv10002437m.g Thhalv10002461m.g Thhalv10002478m.g Thhalv10002501m.g Thhalv10002543m.g
Thhalv10002761m.g Thhalv10002762m.g Thhalv10002830m.g Thhalv10002867m.g Thhalv10002876m.g Thhalv10002932m.g Thhalv10002933m.g Thhalv10002951m.g Thhalv10003031m.g Thhalv10003101m.g Thhalv10003119m.g Thhalv10003137m.g Thhalv10003270m.g Thhalv10003298m.g Thhalv10003324m.g Thhalv10003330m.g Thhalv10003387m.g Thhalv10003461m.g Thhalv10003483m.g Thhalv10003488m.g Thhalv10003505m.g Thhalv10003639m.g Thhalv10003686m.g Thhalv10003695m.g Thhalv10004082m.g
Thhalv10004155m.g Thhalv10004276m.g Thhalv10004290m.g Thhalv10004340m.g Thhalv10004412m.g Thhalv10004472m.g Thhalv10004636m.g Thhalv10004655m.g Thhalv10004662m.g Thhalv10004812m.g Thhalv10004907m.g Thhalv10004951m.g Thhalv10005073m.g Thhalv10005106m.g Thhalv10005202m.g Thhalv10005332m.g Thhalv10005535m.g Thhalv10005595m.g Thhalv10005603m.g Thhalv10005609m.g Thhalv10005644m.g Thhalv10005653m.g Thhalv10005690m.g Thhalv10005710m.g Thhalv10005971m.g
Thhalv10006010m.g Thhalv10006029m.g Thhalv10006047m.g Thhalv10006163m.g Thhalv10006296m.g Thhalv10006371m.g Thhalv10006389m.g Thhalv10006422m.g Thhalv10006524m.g Thhalv10006532m.g Thhalv10006885m.g Thhalv10006939m.g Thhalv10007002m.g Thhalv10007038m.g Thhalv10007041m.g Thhalv10007087m.g Thhalv10007303m.g Thhalv10007475m.g Thhalv10007611m.g Thhalv10007713m.g Thhalv10007771m.g Thhalv10007804m.g Thhalv10007889m.g Thhalv10007979m.g Thhalv10008268m.g
Thhalv10008279m.g Thhalv10008334m.g Thhalv10008348m.g Thhalv10008371m.g Thhalv10008378m.g Thhalv10008393m.g Thhalv10008695m.g Thhalv10008758m.g Thhalv10008865m.g Thhalv10009222m.g Thhalv10009232m.g Thhalv10009278m.g Thhalv10009374m.g Thhalv10009416m.g Thhalv10009483m.g Thhalv10009587m.g Thhalv10009612m.g Thhalv10009618m.g Thhalv10009730m.g Thhalv10009774m.g Thhalv10009808m.g Thhalv10009837m.g Thhalv10009905m.g Thhalv10010036m.g Thhalv10010060m.g
Thhalv10010106m.g Thhalv10010279m.g Thhalv10010280m.g Thhalv10010457m.g Thhalv10010465m.g Thhalv10010616m.g Thhalv10010648m.g Thhalv10010654m.g Thhalv10010693m.g Thhalv10010831m.g Thhalv10010911m.g Thhalv10010997m.g Thhalv10011134m.g Thhalv10011294m.g Thhalv10011418m.g Thhalv10011441m.g Thhalv10011492m.g Thhalv10011600m.g Thhalv10011621m.g Thhalv10011645m.g Thhalv10011663m.g Thhalv10011819m.g Thhalv10011840m.g Thhalv10011855m.g Thhalv10011981m.g
Thhalv10011983m.g Thhalv10011984m.g Thhalv10011987m.g Thhalv10012048m.g Thhalv10012137m.g Thhalv10012178m.g Thhalv10012239m.g Thhalv10012260m.g Thhalv10012388m.g Thhalv10012467m.g Thhalv10012699m.g Thhalv10012835m.g Thhalv10012906m.g Thhalv10013168m.g Thhalv10013439m.g Thhalv10013452m.g Thhalv10013757m.g Thhalv10013875m.g Thhalv10013937m.g Thhalv10013948m.g Thhalv10014002m.g Thhalv10014127m.g Thhalv10014152m.g Thhalv10014168m.g Thhalv10014262m.g
Thhalv10014390m.g Thhalv10014480m.g Thhalv10014586m.g Thhalv10014630m.g Thhalv10014694m.g Thhalv10014802m.g Thhalv10014819m.g Thhalv10014820m.g Thhalv10014871m.g Thhalv10014920m.g Thhalv10014992m.g Thhalv10015066m.g Thhalv10015142m.g Thhalv10015388m.g Thhalv10015485m.g Thhalv10015607m.g Thhalv10015610m.g Thhalv10015700m.g Thhalv10015762m.g Thhalv10015879m.g Thhalv10015937m.g Thhalv10016029m.g Thhalv10016107m.g Thhalv10016125m.g Thhalv10016131m.g
Thhalv10016197m.g Thhalv10016263m.g Thhalv10016575m.g Thhalv10016603m.g Thhalv10016632m.g Thhalv10016888m.g Thhalv10016891m.g Thhalv10016893m.g Thhalv10017056m.g Thhalv10017061m.g Thhalv10017070m.g Thhalv10017114m.g Thhalv10017206m.g Thhalv10017269m.g Thhalv10017417m.g Thhalv10017515m.g Thhalv10017537m.g Thhalv10017642m.g Thhalv10017668m.g Thhalv10017700m.g Thhalv10017703m.g Thhalv10017706m.g Thhalv10017733m.g Thhalv10017740m.g Thhalv10017861m.g
Thhalv10017922m.g Thhalv10017997m.g Thhalv10018064m.g Thhalv10018071m.g Thhalv10018092m.g Thhalv10018166m.g Thhalv10018240m.g Thhalv10018281m.g Thhalv10018409m.g Thhalv10018422m.g Thhalv10018501m.g Thhalv10018521m.g Thhalv10018541m.g Thhalv10018556m.g Thhalv10018634m.g Thhalv10018657m.g Thhalv10018662m.g Thhalv10018739m.g Thhalv10018769m.g Thhalv10018815m.g Thhalv10018870m.g Thhalv10018912m.g Thhalv10018918m.g Thhalv10018972m.g Thhalv10018976m.g
Thhalv10018983m.g Thhalv10019032m.g Thhalv10019119m.g Thhalv10019183m.g Thhalv10019251m.g Thhalv10019371m.g Thhalv10019374m.g Thhalv10019438m.g Thhalv10019479m.g Thhalv10019534m.g Thhalv10019557m.g Thhalv10019690m.g Thhalv10019698m.g Thhalv10019720m.g Thhalv10019727m.g Thhalv10019738m.g Thhalv10019767m.g Thhalv10019773m.g Thhalv10019791m.g Thhalv10019831m.g Thhalv10020076m.g Thhalv10020238m.g Thhalv10020406m.g Thhalv10020520m.g Thhalv10020530m.g
Thhalv10020660m.g Thhalv10020817m.g Thhalv10020934m.g Thhalv10021128m.g Thhalv10021233m.g Thhalv10021594m.g Thhalv10021634m.g Thhalv10021774m.g Thhalv10021846m.g Thhalv10021848m.g Thhalv10021850m.g Thhalv10021984m.g Thhalv10022163m.g Thhalv10022208m.g Thhalv10022231m.g Thhalv10022323m.g Thhalv10022482m.g Thhalv10022592m.g Thhalv10022606m.g Thhalv10022633m.g Thhalv10022646m.g Thhalv10022658m.g Thhalv10022805m.g Thhalv10023004m.g Thhalv10023014m.g
Thhalv10023027m.g Thhalv10023044m.g Thhalv10023095m.g Thhalv10023110m.g Thhalv10023175m.g Thhalv10023324m.g Thhalv10023369m.g Thhalv10023371m.g Thhalv10023408m.g Thhalv10023411m.g Thhalv10023414m.g Thhalv10023443m.g Thhalv10023573m.g Thhalv10023574m.g Thhalv10023657m.g Thhalv10023661m.g Thhalv10023678m.g Thhalv10023711m.g Thhalv10023727m.g Thhalv10023781m.g Thhalv10023854m.g Thhalv10023881m.g Thhalv10024027m.g Thhalv10024049m.g Thhalv10024065m.g
Thhalv10024091m.g Thhalv10024340m.g Thhalv10024544m.g Thhalv10024584m.g Thhalv10024806m.g Thhalv10024832m.g Thhalv10024879m.g Thhalv10024934m.g Thhalv10025027m.g Thhalv10025208m.g Thhalv10025229m.g Thhalv10025260m.g Thhalv10025299m.g Thhalv10025317m.g Thhalv10025349m.g Thhalv10025387m.g Thhalv10025391m.g Thhalv10025455m.g Thhalv10025750m.g Thhalv10025778m.g Thhalv10025854m.g Thhalv10025933m.g Thhalv10025974m.g Thhalv10026204m.g Thhalv10026322m.g
Thhalv10026372m.g Thhalv10026389m.g Thhalv10026448m.g Thhalv10026537m.g Thhalv10026541m.g Thhalv10026582m.g Thhalv10026628m.g Thhalv10026634m.g Thhalv10026766m.g Thhalv10026773m.g Thhalv10026817m.g Thhalv10027006m.g Thhalv10027123m.g Thhalv10027178m.g Thhalv10027431m.g Thhalv10027442m.g Thhalv10027520m.g Thhalv10027537m.g Thhalv10027727m.g Thhalv10027832m.g Thhalv10028005m.g Thhalv10028147m.g Thhalv10028231m.g Thhalv10028249m.g Thhalv10028260m.g
Thhalv10028333m.g Thhalv10028448m.g Thhalv10028675m.g Thhalv10028706m.g Thhalv10028827m.g Thhalv10028842m.g Thhalv10028858m.g Thhalv10028879m.g Thhalv10028893m.g Thhalv10028979m.g Thhalv10029129m.g Thhalv10029148m.g Thhalv10029277m.g Thhalv10029316m.g Thhalv10029399m.g Thhalv10029432m.g Thhalv10029494m.g

Regulon: Thhalv10008436m.g targets
